Pathway: Tyrosine metabolism - Oncorhynchus clarkii lewisi (westslope cutthroat trout)
KEGG pathway ocla00350
Organism: Oncorhynchus clarkii lewisi (westslope cutthroat trout) (Eukaryotes > Animals > Fishes > other Teleostei)
Genes are placed on KEGG's reference pathway by orthology. The organism may not use every step.
Class: Metabolism > Amino acid metabolism

## Tyrosine degradation, tyrosine => homogentisate (module M00044, complete in this genome)
(1) L-Tyrosine => 3-(4-Hydroxyphenyl)pyruvate. L-Tyrosine + 2-Oxoglutarate <=> 3-(4-Hydroxyphenyl)pyruvate + L-Glutamate (R00734, EC 2.6.1.1, 2.6.1.5). Catalysed by tyrosine aminotransferase: 139370977, 139390761; aspartate aminotransferase, cytoplasmic: 139376905, 139381065, 139383876, got1l1 (139389963), 139424365; aspartate aminotransferase, mitochondrial: 139371612, 139384415, 139400381, 139411505. Alternatively: L-Tyrosine + H2O + Oxygen <=> 3-(4-Hydroxyphenyl)pyruvate + Ammonia + Hydrogen peroxide (R00729, EC 1.4.3.2). Catalysed by L-amino-acid oxidase: 139381449, 139382936, 139385562.
(2) 3-(4-Hydroxyphenyl)pyruvate => Homogentisate. 3-(4-Hydroxyphenyl)pyruvate + Oxygen <=> Homogentisate + CO2 (R02521, EC 1.13.11.27). Catalysed by 4-hydroxyphenylpyruvate dioxygenase: 139389628, 139410843, hpda (139417952).
(3) Homogentisate => 4-Maleylacetoacetate. Homogentisate + Oxygen <=> 4-Maleylacetoacetate (R02519, EC 1.13.11.5). Catalysed by homogentisate 1,2-dioxygenase: 139366912, hgd (139420669).
(4) 4-Maleylacetoacetate <=> 4-Fumarylacetoacetate (R03181, EC 5.2.1.2). Catalysed by maleylacetoacetate isomerase: 139375209, 139383443.
(5) 4-Fumarylacetoacetate => Acetoacetate + Fumarate. Acetoacetate + Fumarate <=> 4-Fumarylacetoacetate + H2O (R01364, EC 3.7.1.2). Catalysed by fumarylacetoacetase: 139384534, 139411707.

## Catecholamine biosynthesis, tyrosine => dopamine => noradrenaline => adrenaline (module M00042, complete in this genome)
(1) L-Tyrosine => 3,4-Dihydroxy-L-phenylalanine. L-Tyrosine + Oxygen <=> 3,4-Dihydroxy-L-phenylalanine + H2O (R00731, EC 1.14.18.1). Catalysed by tyrosinase: 139373505, tyr (139382432). Alternatively: Tetrahydrobiopterin + L-Tyrosine + Oxygen <=> 3,4-Dihydroxy-L-phenylalanine + Dihydrobiopterin + H2O (R01815, EC 1.14.16.2). Catalysed by tyrosine 3-monooxygenase: 139378549, th (139381173).
(2) 3,4-Dihydroxy-L-phenylalanine => Dopamine. 3,4-Dihydroxy-L-phenylalanine <=> Dopamine + CO2 (R02080, EC 4.1.1.28). Catalysed by aromatic-L-amino-acid/L-tryptophan decarboxylase: 139405835, 139424451.
(3) Dopamine => L-Noradrenaline. Dopamine + 2 Ascorbate + Oxygen <=> L-Noradrenaline + 2 Monodehydroascorbate + H2O (R02535, EC 1.14.17.1). Catalysed by dopamine beta-monooxygenase: dbh (139421872).
(4) L-Noradrenaline => L-Adrenaline. S-Adenosyl-L-methionine + L-Noradrenaline <=> S-Adenosyl-L-homocysteine + L-Adrenaline (R02533, EC 2.1.1.28). Catalysed by phenylethanolamine N-methyltransferase: pnmt (139367523).

## Thyroid hormone biosynthesis, tyrosine => triiodothyronine/thyroxine (module M00043, complete in this genome)
(1) L-Tyrosine => 3-Iodo-L-tyrosine. Hydroiodic acid + 3-Iodo-L-tyrosine <=> Iodine + L-Tyrosine (R03539, EC 1.11.1.8). Catalysed by thyroid peroxidase: tpo (139383708), epx (139407472).
(2) 3-Iodo-L-tyrosine => 3,5-Diiodo-L-tyrosine. Hydroiodic acid + 3,5-Diiodo-L-tyrosine <=> 3-Iodo-L-tyrosine + Iodine (R03973, EC 1.11.1.8). Catalysed by thyroid peroxidase: tpo, epx.
(3) 3,5-Diiodo-L-tyrosine => Triiodothyronine. 3-Iodo-L-tyrosine + 3,5-Diiodo-L-tyrosine + Hydrogen peroxide <=> Triiodothyronine + Dehydroalanine + 2 H2O (R03953, EC 1.11.1.8). Catalysed by thyroid peroxidase: tpo, epx.
(4) From the product of step 2: 3,5-Diiodo-L-tyrosine => Thyroxine. 2 3,5-Diiodo-L-tyrosine + Hydrogen peroxide <=> Thyroxine + Dehydroalanine + 2 H2O (R03208, EC 1.11.1.8). Catalysed by thyroid peroxidase: tpo, epx.

## Further reactions
  3,4-Dihydroxyphenylacetaldehyde => 3,4-Dihydroxyphenylacetate. 3,4-Dihydroxyphenylacetaldehyde + NAD+ + H2O <=> 3,4-Dihydroxyphenylacetate + NADH + H+ (R03300, EC 1.2.1.5). Catalysed by aldehyde dehydrogenase (NAD(P)+): 139365080, aldh3b4 (139410685), aldh3b1 (139421551).
  3,4-Dihydroxyphenylacetate => Homovanillate. S-Adenosyl-L-methionine + 3,4-Dihydroxyphenylacetate <=> S-Adenosyl-L-homocysteine + Homovanillate (R03304, EC 2.1.1.6). Catalysed by catechol O-methyltransferase: comta (139368914), tomt (139383082).
  3,4-Dihydroxyphenylacetaldehyde => 3,4-Dihydroxyphenylacetate. 3,4-Dihydroxyphenylacetaldehyde + NADP+ + H2O <=> 3,4-Dihydroxyphenylacetate + NADPH + H+ (R03302, EC 1.2.1.5). Catalysed by aldehyde dehydrogenase (NAD(P)+): 139365080, aldh3b4, aldh3b1.
  L-Dopachrome <=> 5,6-Dihydroxyindole-2-carboxylate (R03673, EC 5.3.3.12). Catalysed by dopachrome tautomerase: 139399431, 139399451.
  5,6-Dihydroxyindole => Indole-5,6-quinone. 2 5,6-Dihydroxyindole + Oxygen <=> 2 Indole-5,6-quinone + 2 H2O (R04884, EC 1.14.18.1). Catalysed by tyrosinase: 139373505, tyr.
  L-Tyrosine => Tyramine. L-Tyrosine <=> Tyramine + CO2 (R00736, EC 4.1.1.28). Catalysed by aromatic-L-amino-acid/L-tryptophan decarboxylase: 139405835, 139424451.
  Tyramine => 4-Hydroxyphenylacetaldehyde. Tyramine + H2O + Oxygen <=> 4-Hydroxyphenylacetaldehyde + Ammonia + Hydrogen peroxide (R02382, EC 1.4.3.21, 1.4.3.4). Catalysed by monoamine oxidase: maoa (139380547), 139405490, 139409960; primary-amine oxidase: 139364814, 139421294.
  4-Hydroxyphenylacetaldehyde <=> 4-Hydroxyphenylacetate. 4-Hydroxyphenylacetaldehyde + NAD+ + H2O <=> 4-Hydroxyphenylacetate + NADH + H+ (R02695, EC 1.2.1.5). Catalysed by aldehyde dehydrogenase (NAD(P)+): 139365080, aldh3b4, aldh3b1.
  3-Fumarylpyruvate => Pyruvate + Fumarate. 3-Fumarylpyruvate + H2O <=> Fumarate + Pyruvate (R01085, EC 3.7.1.5). Catalysed by acylpyruvate hydrolase: fahd1 (139365094), 139401906, 139401914.
  Gentisate aldehyde => 2,5-Dihydroxybenzoate. 2,5-Dihydroxybenzoate + Hydrogen peroxide <=> Gentisate aldehyde + Oxygen + H2O (R02657, EC 1.2.3.1). Catalysed by aldehyde oxidase: aox5 (139373253), aox6 (139413080).
  4-Hydroxyphenylacetaldehyde <=> 4-Hydroxyphenylacetate. 4-Hydroxyphenylacetaldehyde + NADP+ + H2O <=> 4-Hydroxyphenylacetate + NADPH + H+ (R02697, EC 1.2.1.5). Catalysed by aldehyde dehydrogenase (NAD(P)+): 139365080, aldh3b4, aldh3b1.
  L-Tyrosine => Dopaquinone. 3,4-Dihydroxy-L-phenylalanine + L-Tyrosine + Oxygen <=> Dopaquinone + 3,4-Dihydroxy-L-phenylalanine + H2O (R02078, EC 1.14.18.1). Catalysed by tyrosinase: 139373505, tyr.
  3-(4-Hydroxyphenyl)pyruvate <=> 2-Hydroxy-3-(4-hydroxyphenyl)propenoate (R03342, EC 5.3.2.1). Catalysed by phenylpyruvate tautomerase: 139365789, 139365928, 139390570.
  Dopamine => 3,4-Dihydroxyphenylacetaldehyde. Dopamine + H2O + Oxygen <=> 3,4-Dihydroxyphenylacetaldehyde + Ammonia + Hydrogen peroxide (R04300, EC 1.4.3.21, 1.4.3.4). Catalysed by monoamine oxidase: maoa, 139405490, 139409960; primary-amine oxidase: 139364814, 139421294.
  Dopamine => 3-Methoxytyramine. S-Adenosyl-L-methionine + Dopamine <=> S-Adenosyl-L-homocysteine + 3-Methoxytyramine (R04301, EC 2.1.1.6). Catalysed by catechol O-methyltransferase: comta, tomt.
  3-Methoxytyramine => 3-Methoxy-4-hydroxyphenylacetaldehyde. 3-Methoxytyramine + H2O + Oxygen <=> 3-Methoxy-4-hydroxyphenylacetaldehyde + Hydrogen peroxide + Ammonia (R04890, EC 1.4.3.4). Catalysed by monoamine oxidase: maoa, 139405490, 139409960.
  3-Methoxy-4-hydroxyphenylacetaldehyde => Homovanillate. 3-Methoxy-4-hydroxyphenylacetaldehyde + NAD+ + H2O <=> Homovanillate + NADH + H+ (R04888, EC 1.2.1.5). Catalysed by aldehyde dehydrogenase (NAD(P)+): 139365080, aldh3b4, aldh3b1.
  3-Methoxy-4-hydroxyphenylacetaldehyde => Homovanillate. 3-Methoxy-4-hydroxyphenylacetaldehyde + NADP+ + H2O <=> Homovanillate + NADPH + H+ (R04889, EC 1.2.1.5). Catalysed by aldehyde dehydrogenase (NAD(P)+): 139365080, aldh3b4, aldh3b1.
  L-Noradrenaline => 3,4-Dihydroxymandelaldehyde. L-Noradrenaline + H2O + Oxygen <=> 3,4-Dihydroxymandelaldehyde + Ammonia + Hydrogen peroxide (R02532, EC 1.4.3.4). Catalysed by monoamine oxidase: maoa, 139405490, 139409960.
  3,4-Dihydroxymandelaldehyde <=> 3,4-Dihydroxymandelate. 3,4-Dihydroxymandelaldehyde + NAD+ + H2O <=> 3,4-Dihydroxymandelate + NADH + H+ (R04882, EC 1.2.1.5). Catalysed by aldehyde dehydrogenase (NAD(P)+): 139365080, aldh3b4, aldh3b1.
  3,4-Dihydroxymandelate <=> 3-Methoxy-4-hydroxymandelate. S-Adenosyl-L-methionine + 3,4-Dihydroxymandelate <=> S-Adenosyl-L-homocysteine + 3-Methoxy-4-hydroxymandelate (R04887, EC 2.1.1.6). Catalysed by catechol O-methyltransferase: comta, tomt.
  3,4-Dihydroxymandelaldehyde <=> 3,4-Dihydroxymandelate. 3,4-Dihydroxymandelaldehyde + NADP+ + H2O <=> 3,4-Dihydroxymandelate + NADPH + H+ (R04883, EC 1.2.1.5). Catalysed by aldehyde dehydrogenase (NAD(P)+): 139365080, aldh3b4, aldh3b1.
  L-Noradrenaline => L-Normetanephrine. S-Adenosyl-L-methionine + L-Noradrenaline <=> S-Adenosyl-L-homocysteine + L-Normetanephrine (R02534, EC 2.1.1.6). Catalysed by catechol O-methyltransferase: comta, tomt.
  L-Normetanephrine => 3-Methoxy-4-hydroxyphenylglycolaldehyde. L-Normetanephrine + H2O + Oxygen <=> 3-Methoxy-4-hydroxyphenylglycolaldehyde + Ammonia + Hydrogen peroxide (R04893, EC 1.4.3.4). Catalysed by monoamine oxidase: maoa, 139405490, 139409960.
  3-Methoxy-4-hydroxyphenylglycolaldehyde => 3-Methoxy-4-hydroxymandelate. 3-Methoxy-4-hydroxyphenylglycolaldehyde + NAD+ + H2O <=> 3-Methoxy-4-hydroxymandelate + NADH + H+ (R04891, EC 1.2.1.5). Catalysed by aldehyde dehydrogenase (NAD(P)+): 139365080, aldh3b4, aldh3b1.
  3-Methoxy-4-hydroxyphenylglycolaldehyde => 3-Methoxy-4-hydroxymandelate. 3-Methoxy-4-hydroxyphenylglycolaldehyde + NADP+ + H2O <=> 3-Methoxy-4-hydroxymandelate + NADPH + H+ (R04892, EC 1.2.1.5). Catalysed by aldehyde dehydrogenase (NAD(P)+): 139365080, aldh3b4, aldh3b1.
  L-Adrenaline => 3,4-Dihydroxymandelaldehyde. L-Adrenaline + H2O + Oxygen <=> 3,4-Dihydroxymandelaldehyde + Methylamine + Hydrogen peroxide (R02919, EC 1.4.3.4). Catalysed by monoamine oxidase: maoa, 139405490, 139409960.
  L-Adrenaline => L-Metanephrine. S-Adenosyl-L-methionine + L-Adrenaline <=> S-Adenosyl-L-homocysteine + L-Metanephrine (R02920, EC 2.1.1.6). Catalysed by catechol O-methyltransferase: comta, tomt.
  L-Metanephrine => 3-Methoxy-4-hydroxyphenylglycolaldehyde. L-Metanephrine + H2O + Oxygen <=> 3-Methoxy-4-hydroxyphenylglycolaldehyde + Hydrogen peroxide + Methylamine (R04894, EC 1.4.3.4). Catalysed by monoamine oxidase: maoa, 139405490, 139409960.
  3,4-Dihydroxyphenylethyleneglycol <=> 3,4-Dihydroxymandelaldehyde. 3,4-Dihydroxyphenylethyleneglycol + NAD+ <=> 3,4-Dihydroxymandelaldehyde + NADH + H+ (R04880, EC 1.1.1.1). Catalysed by S-(hydroxymethyl)glutathione dehydrogenase / alcohol dehydrogenase: 139366351, 139375130.
  3,4-Dihydroxyphenylethyleneglycol => 3-Methoxy-4-hydroxyphenylethyleneglycol. S-Adenosyl-L-methionine + 3,4-Dihydroxyphenylethyleneglycol <=> S-Adenosyl-L-homocysteine + 3-Methoxy-4-hydroxyphenylethyleneglycol (R04881, EC 2.1.1.6). Catalysed by catechol O-methyltransferase: comta, tomt.

## Modules complete in this genome
  Thyroid hormone biosynthesis, tyrosine => triiodothyronine/thyroxine (M00043)
  Catecholamine biosynthesis, tyrosine => dopamine => noradrenaline => adrenaline (M00042)
  Tyrosine degradation, tyrosine => homogentisate (M00044)
